Propanoate degradation in Pseudomonas rhizosphaerae

Class: Organic acid metabolism. Proteins placed by automatic annotation (unreviewed entries).

Member: aconitate hydratase (EC 4.2.1.3); 2-methylisocitrate dehydratase (EC 4.2.1.99). Genes: LT40_06085 (A0A089YKU4)
  citrate = D-threo-isocitrate [RHEA:10336]
  (2S,3R)-3-hydroxybutane-1,2,3-tricarboxylate = 2-methyl-cis-aconitate + H2O [RHEA:17941]
Member: methylisocitrate lyase (EC 4.1.3.30). Genes: prpB (LT40_11420, A0A089YW58)
  (2S,3R)-3-hydroxybutane-1,2,3-tricarboxylate = pyruvate + succinate [RHEA:16809]
